Pathway: RNA polymerase - Chlorocebus sabaeus (green monkey)
KEGG pathway csab03020
Organism: Chlorocebus sabaeus (green monkey) (Eukaryotes > Animals > Mammals > Primates)
Projected from a reference pathway through KEGG orthologs, so not all of it need apply to this organism.
Class: Genetic Information Processing > Transcription

## Genes
  POLR2B (103235632): RNA polymerase II subunit [K03010; EC 2.7.7.6]
  POLR2A (103242561): RNA polymerase II subunit [K03006; EC 2.7.7.6]
  POLR2C (103233063): RNA polymerase II subunit [K03011]
